Organism: Helianthus annuus
Source: MapMan bin assignment (PLAZA 5.0)

Genes assigned to this bin (2):
- HanXRQChr10g0319031
- HanXRQChr11g0335721

MapMan bin: Cell cycle organisation > mitosis and meiosis > meiotic recombination > DNA strand exchange > HOP2-MND1 presynaptic filament stabilization complex > component MND1
Identifier: 13.3.5.4.5.1
Parent bin: Cell cycle organisation > mitosis and meiosis > meiotic recombination > DNA strand exchange > HOP2-MND1 presynaptic filament stabilization complex
